MapMan bin: RNA biosynthesis > organelle machinery > RNA polymerase activities > plastid-encoded RNA polymerase (PEP) complex > regulatory co-factor components > component TAC15
Species: Musa acuminata
Database: MapMan bin assignment (PLAZA 5.0)
Identifier: 15.6.1.2.3.5
Parent bin: RNA biosynthesis > organelle machinery > RNA polymerase activities > plastid-encoded RNA polymerase (PEP) complex > regulatory co-factor components

Genes assigned to this bin (1):
- Ma05_g21140
